Organism: Halanaerobium praevalens DSM 2228. Proteins placed by automatic annotation (unreviewed entries).

Sub-pathway: (S)-lactate from pyruvate
Step 1 of 1: L-lactate dehydrogenase (EC 1.1.1.27). Genes: ldh (Hprae_1033, E3DLE7)
  (S)-lactate + NAD(+) = pyruvate + NADH + H(+) [RHEA:23444]

Pathway: pyruvate fermentation to lactate (fermentation) in Halanaerobium praevalens DSM 2228.
